AGORA2 Bacteroides stercoris ERR1203945: Peptide metabolism
Organism: Bacteroides stercoris ERR1203945
18 reactions and 4 genes.

reaction | equation | compartment | EC | gene rule | PMID
ALAASP1c: Hydrolysis of L-alanyl-L-aspartate | L-alanyl-L-aspartate + H2O <=> L-alanine + L-aspartate | cytosol | 3.4.11.23 | (ERR1203945.contigs.RAST.CDS.504 or ERR1203945.contigs.RAST.CDS.746) or (ERR1203945.contigs.RAST.CDS.2118 or ERR1203945.contigs.RAST.CDS.3332) | -
ALAGLN1c: Hydrolysis of L-alanyl-L-glutamine | L-alanyl-L-glutamine + H2O <=> L-alanine + L-glutamine | cytosol | 3.4.11.23 | (ERR1203945.contigs.RAST.CDS.504 or ERR1203945.contigs.RAST.CDS.746) or (ERR1203945.contigs.RAST.CDS.3332 or ERR1203945.contigs.RAST.CDS.2118) | -
ALAGLU1c: Hydrolysis of L-alanyl-L-glutamate | L-alanyl-L-glutamate + H2O <=> L-alanine + L-glutamate | cytosol | 3.4.11.23 | (ERR1203945.contigs.RAST.CDS.504 or ERR1203945.contigs.RAST.CDS.746) or (ERR1203945.contigs.RAST.CDS.2118 or ERR1203945.contigs.RAST.CDS.3332) | -
ALAGLY1c: Hydrolysis of L-alanylglycine | L-alanylglycine + H2O <=> L-alanine + Glycine | cytosol | 3.4.11.23 | (ERR1203945.contigs.RAST.CDS.746 or ERR1203945.contigs.RAST.CDS.504) or (ERR1203945.contigs.RAST.CDS.3332 or ERR1203945.contigs.RAST.CDS.2118) | -
ALAHIS1c: Hydrolysis of L-alanyl-L-histidine | L-alanyl-L-histidine + H2O <=> L-alanine + L-histidine | cytosol | 3.4.11.23 | (ERR1203945.contigs.RAST.CDS.746 or ERR1203945.contigs.RAST.CDS.504) or (ERR1203945.contigs.RAST.CDS.3332 or ERR1203945.contigs.RAST.CDS.2118) | -
ALALEU1c: Hydrolysis of L-alanyl-L-leucine | L-alanyl-L-leucine + H2O <=> L-alanine + L-leucine | cytosol | 3.4.11.23 | (ERR1203945.contigs.RAST.CDS.504 or ERR1203945.contigs.RAST.CDS.746) or (ERR1203945.contigs.RAST.CDS.3332 or ERR1203945.contigs.RAST.CDS.2118) | -
ALATHR1c: Hydrolysis of L-alanyl-L-threonine | L-alanyl-L-threonine + H2O <=> L-alanine + L-threonine | cytosol | 3.4.11.23 | (ERR1203945.contigs.RAST.CDS.746 or ERR1203945.contigs.RAST.CDS.504) or (ERR1203945.contigs.RAST.CDS.2118 or ERR1203945.contigs.RAST.CDS.3332) | -
METALA1c: Hydrolysis of L-methionyl-L-alanine | H2O + L-methionyl-L-alanine <=> L-alanine + L-methionine | cytosol | 3.4.11.23 | (ERR1203945.contigs.RAST.CDS.746 or ERR1203945.contigs.RAST.CDS.504) or (ERR1203945.contigs.RAST.CDS.3332 or ERR1203945.contigs.RAST.CDS.2118) | -
GLYMET1c: Hydrolysis of Glycyl-L-methionine | Glycyl-L-methionine + H2O <=> Glycine + L-methionine | cytosol | 3.4.11.23 | (ERR1203945.contigs.RAST.CDS.504 or ERR1203945.contigs.RAST.CDS.746) or (ERR1203945.contigs.RAST.CDS.2118 or ERR1203945.contigs.RAST.CDS.3332) | -
GLYASN1c: Hydrolysis of Glycyl-L-asparagine | Glycyl-L-asparagine + H2O <=> L-asparagine + Glycine | cytosol | 3.4.11.23 | (ERR1203945.contigs.RAST.CDS.504 or ERR1203945.contigs.RAST.CDS.746) or (ERR1203945.contigs.RAST.CDS.3332 or ERR1203945.contigs.RAST.CDS.2118) | -
GLYASP1c: Hydrolysis of Glycyl-L-aspartate | Glycyl-L-aspartate + H2O <=> L-aspartate + Glycine | cytosol | 3.4.11.23 | (ERR1203945.contigs.RAST.CDS.746 or ERR1203945.contigs.RAST.CDS.504) or (ERR1203945.contigs.RAST.CDS.3332 or ERR1203945.contigs.RAST.CDS.2118) | -
GLYGLN1c: Hydrolysis of Glycyl-L-glutamine | Glycyl-L-glutamine + H2O <=> L-glutamine + Glycine | cytosol | 3.4.11.23 | (ERR1203945.contigs.RAST.CDS.504 or ERR1203945.contigs.RAST.CDS.746) or (ERR1203945.contigs.RAST.CDS.2118 or ERR1203945.contigs.RAST.CDS.3332) | -
GLYGLU1c: Hydrolysis of Glycyl-L-glutamate | Glycyl-L-glutamate + H2O <=> L-glutamate + Glycine | cytosol | 3.4.11.23 | (ERR1203945.contigs.RAST.CDS.504 or ERR1203945.contigs.RAST.CDS.746) or (ERR1203945.contigs.RAST.CDS.3332 or ERR1203945.contigs.RAST.CDS.2118) | -
GLYLEUHYDROc: Hydrolysis of Glycylleucine | Glycylleucine + H2O <=> Glycine + L-leucine | cytosol | 3.4.11.2 | (ERR1203945.contigs.RAST.CDS.746 or ERR1203945.contigs.RAST.CDS.504) or (ERR1203945.contigs.RAST.CDS.2118 or ERR1203945.contigs.RAST.CDS.3332) | -
GLYPHEHYc: Hydrolysis of Glycylphenylalanine | Glycylphenylalanine + H2O <=> Glycine + L-phenylalanine | cytosol | 3.4.11.2 | (ERR1203945.contigs.RAST.CDS.746 or ERR1203945.contigs.RAST.CDS.504) or (ERR1203945.contigs.RAST.CDS.3332 or ERR1203945.contigs.RAST.CDS.2118) | -
GLYPROPRO1c: Hydrolysis of Prolylglycine | Glycylproline + H2O <=> Glycine + L-proline | cytosol | 3.4.13.18 | (ERR1203945.contigs.RAST.CDS.504 or ERR1203945.contigs.RAST.CDS.746) or (ERR1203945.contigs.RAST.CDS.2118 or ERR1203945.contigs.RAST.CDS.3332) | -
GLYTYR1c: Hydrolysis of Glycyl-L-tyrosine | Glycyl-L-tyrosine + H2O <=> Glycine + L-tyrosine | cytosol | 3.4.11.23 | (ERR1203945.contigs.RAST.CDS.504 or ERR1203945.contigs.RAST.CDS.746) or (ERR1203945.contigs.RAST.CDS.2118 or ERR1203945.contigs.RAST.CDS.3332) | -
AMPTASEGC: Gly-Cys aminopeptidase | Gly-Cys + H2O => L-cysteine + Glycine | cytosol | - | (ERR1203945.contigs.RAST.CDS.746 or ERR1203945.contigs.RAST.CDS.504) or (ERR1203945.contigs.RAST.CDS.2118 or ERR1203945.contigs.RAST.CDS.3332) | -